Vancomycin resistance - Pantoea stewartii subsp. stewartii
KEGG pathway pstw01502
Organism: Pantoea stewartii subsp. stewartii (Prokaryotes > Bacteria > Enterobacteria > Pantoea)
The steps and any description are KEGG's general ones. This genome's genes are matched to them by orthology.
Class: Human Diseases > Drug resistance: antimicrobial

Genes
- DSJ_01400: D-alanyl-D-alanine dipeptidase [K08641; EC 3.4.13.22]
- ddl (DSJ_06255): D-alanine--D-alanine ligase [K01921; EC 6.3.2.4]
- DSJ_20720: D-alanine--D-alanine ligase A [K01921; EC 6.3.2.4]
- DSJ_14865: alanine racemase [K01775; EC 5.1.1.1]
- DSJ_06225: UDP-N-acetylmuramoyl-tripeptide--D-alanyl-D-alanine ligase [K01929; EC 6.3.2.10]
- DSJ_06230: phospho-N-acetylmuramoyl-pentapeptide-transferase [K01000; EC 2.7.8.13]
- DSJ_06245: undecaprenyldiphospho-muramoylpentapeptide beta-N-acetylglucosaminyltransferase [K02563; EC 2.4.1.227]
